# Tryptophan metabolism - Levilactobacillus namurensis
KEGG pathway lna00380
Organism: Levilactobacillus namurensis (Prokaryotes > Bacteria > Bacilli > Levilactobacillus)
Projected from a reference pathway through KEGG orthologs, so not all of it need apply to this organism.
Class: Metabolism > Amino acid metabolism

Reactions
- (Indol-3-yl)acetamide => Indole-3-acetate. (Indol-3-yl)acetamide + H2O <=> Indole-3-acetate + Ammonia (R03096, EC 3.5.1.4). Catalysed by amidase: RIN67_07850.
- 2-Oxoadipate => Glutaryl-CoA. 2-Oxoadipate + CoA + NAD+ <=> Glutaryl-CoA + CO2 + NADH + H+ (R01933, EC 1.2.1.-). Catalysed by dihydrolipoyl dehydrogenase: lpdA (RIN67_07755).
- Acetoacetyl-CoA => Acetyl-CoA. 2 Acetyl-CoA <=> CoA + Acetoacetyl-CoA (R00238, EC 2.3.1.9). Catalysed by acetyl-CoA C-acetyltransferase: RIN67_00825.
